Pathway: Nonribosomal peptide structures - Sphingorhabdus lutea
KEGG pathway sphl01054
Organism: Sphingorhabdus lutea (Prokaryotes > Bacteria > Alphaproteobacteria > Sphingorhabdus)
Projected from a reference pathway through KEGG orthologs, so not all of it need apply to this organism.
Class: Metabolism > Metabolism of terpenoids and polyketides

## Genes
LPB140_06725: aspartate racemase [K01779; EC 5.1.1.13]
